Purine nucleoside salvage in Enhygromyxa salina

Class: Purine metabolism. Proteins placed by automatic annotation (unreviewed entries).

Other members. Genes: punA (ENSA5_08250, A0A2S9YH81)
